One subsystem of Minicystis-rosea (paromita98/RECONSTRUCTION-OF-GENOME-SCALE-METABOLIC-MODEL), a genome-scale metabolic model of Minicystis rosea: 21 reactions and 11 genes.

- 2 Acetyl-CoA ⇌ CoA + Acetoacetyl-CoA in the cytosol. Acetyl-CoA:acetyl-CoA C-acetyltransferase (EC 2.3.1.16, 2.3.1.9), encoded by NZ_CP016211_1_11582027_11580825 or NZ_CP016211_1_11746248_11747453 or NZ_CP016211_1_11976313_11975165 or NZ_CP016211_1_12117659_12118888 or NZ_CP016211_1_13986125_13987357 or NZ_CP016211_1_3589610_3588408 or NZ_CP016211_1_3790429_3789248.
- NAD + (S)-3-Hydroxybutyryl-CoA ⇌ H+ + NADH + Acetoacetyl-CoA in the cytosol. (S)-3-Hydroxybutanoyl-CoA:NAD+ oxidoreductase (EC 1.1.1.35), encoded by NZ_CP016211_1_11580693_11578555 or NZ_CP016211_1_3588381_3586222.
- Acetyl-CoA + Butyryl-CoA ⇌ CoA + 3-Oxohexanoyl-CoA in the cytosol. butanoyl-CoA:acetyl-CoA C-butanoyltransferase (EC 2.3.1.16, 2.3.1.9), encoded by NZ_CP016211_1_11582027_11580759 or NZ_CP016211_1_11746263_11747450.
- NAD + (S)-Hydroxyhexanoyl-CoA ⇌ H+ + NADH + 3-Oxohexanoyl-CoA in the cytosol. (S)-Hydroxyhexanoyl-CoA:NAD+ oxidoreductase (EC 1.1.1.35), encoded by NZ_CP016211_1_11580693_11578555 or NZ_CP016211_1_3588381_3586222.
- NAD + (S)-3-Hydroxyhexadecanoyl-CoA ⇌ H+ + NADH + 3-Oxopalmitoyl-CoA in the cytosol. (S)-3-Hydroxyhexadecanoyl-CoA:NAD+ oxidoreductase (EC 1.1.1.35), encoded by NZ_CP016211_1_11580693_11578555 or NZ_CP016211_1_3588381_3586222.
- NAD + (S)-3-Hydroxydodecanoyl-CoA ⇌ H+ + NADH + 3-Oxododecanoyl-CoA in the cytosol. (S)-3-Hydroxydodecanoyl-CoA:NAD+ oxidoreductase (EC 1.1.1.35), encoded by NZ_CP016211_1_11580693_11578555 or NZ_CP016211_1_3588381_3586222.
- NAD + (S)-Hydroxydecanoyl-CoA ⇌ H+ + NADH + 3-Oxodecanoyl-CoA in the cytosol. (S)-Hydroxydecanoyl-CoA:NAD+ oxidoreductase (EC 1.1.1.35), encoded by NZ_CP016211_1_11580693_11578555 or NZ_CP016211_1_3588381_3586222.
- NAD + (S)-Hydroxyoctanoyl-CoA ⇌ H+ + NADH + 3-Oxooctanoyl-CoA in the cytosol. (S)-Hydroxyoctanoyl-CoA:NAD+ oxidoreductase (EC 1.1.1.35), encoded by NZ_CP016211_1_11580693_11578555 or NZ_CP016211_1_3588381_3586222.
- NAD + 3alpha,7alpha,24-Trihydroxy-5beta-cholestanoyl-CoA ⇌ H+ + NADH + 3alpha,7alpha-Dihydroxy-5beta-24-oxocholestanoyl-CoA in the cytosol. 3alpha,7alpha,24-trihydroxy-5beta-cholestanoyl-CoA:NAD+ oxidoreductase (EC 1.1.1.35), encoded by NZ_CP016211_1_11580693_11578555 or NZ_CP016211_1_3588381_3586222.
- NAD + 3alpha,7alpha,12alpha,24-Tetrahydroxy-5beta-cholestanoyl-CoA ⇌ H+ + NADH + 3alpha,7alpha,12alpha-Trihydroxy-5beta-24-oxocholestanoyl-CoA in the cytosol. 3alpha,7alpha,12alpha,24-tetrahydroxy-5beta-cholestanoyl-CoA:NAD+ oxidoreductase (EC 1.1.1.35), encoded by NZ_CP016211_1_11580693_11578555 or NZ_CP016211_1_3588381_3586222.
- NAD + (24R,25R)-3alpha,7alpha,12alpha,24-Tetrahydroxy-5beta-cholestan-26- oyl-CoA ⇌ H+ + NADH + 3alpha,7alpha,12alpha-Trihydroxy-5beta-24-oxocholestanoyl-CoA in the cytosol. 3alpha,7alpha,12alpha,24-tetrahydroxy-5beta-cholestanoyl-CoA:NAD+ oxidoreductase (EC 1.1.1.35), encoded by NZ_CP016211_1_11580693_11578555 or NZ_CP016211_1_3588381_3586222.
- NAD + (Hydroxymethylphenyl)succinyl-CoA ⇌ H+ + NADH + Benzoylsuccinyl-CoA in the cytosol. (3S)-3-Hydroxyacyl-CoA:NAD+ oxidoreductase (EC 1.1.1.35), encoded by NZ_CP016211_1_11580693_11578555 or NZ_CP016211_1_3588381_3586222.
- H+ + NADH + 3-Oxoadipyl-CoA → NAD + (3S)-3-Hydroxyadipyl-CoA in the cytosol. (S)-3-hydroxyacyl-CoA:NAD+ oxidoreductase (EC 1.1.1.35), encoded by NZ_CP016211_1_11580693_11578555 or NZ_CP016211_1_3588381_3586222.
- NAD + (S)-3-Hydroxyacyl-CoA ⇌ H+ + NADH + 3-Oxoacyl-CoA in the cytosol. (3S)-3-Hydroxyacyl-CoA:NAD+ oxidoreductase (EC 1.1.1.35), encoded by NZ_CP016211_1_11580693_11578555 or NZ_CP016211_1_3588381_3586222.
- H+ + NADH + 3-Oxotetradecanoyl-CoA → NAD + (S)-3-Hydroxytetradecanoyl-CoA in the cytosol. (S)-3-Hydroxytetradecanoyl-CoA:NAD+ oxidoreductase (EC 1.1.1.35), encoded by NZ_CP016211_1_11580693_11578555 or NZ_CP016211_1_3588381_3586222.
- NAD + 3-Hydroxy-OPC8-CoA ⇌ H+ + NADH + 3-Oxo-OPC8-CoA in the cytosol. rxn07680 (EC 1.1.1.35), encoded by NZ_CP016211_1_11580693_11578555 or NZ_CP016211_1_3588381_3586222.
- NAD + 3-Hydroxy-OPC6-CoA ⇌ H+ + NADH + 3-Oxo-OPC6-CoA in the cytosol. rxn07684 (EC 1.1.1.35), encoded by NZ_CP016211_1_11580693_11578555 or NZ_CP016211_1_3588381_3586222.
- NAD + 3-Hydroxy-OPC4-CoA ⇌ H+ + NADH + 3-Oxo-OPC4-CoA in the cytosol. rxn07688 (EC 1.1.1.35), encoded by NZ_CP016211_1_11580693_11578555 or NZ_CP016211_1_3588381_3586222.
- NAD + 3-Hydroxy-5-methylhex-4-enoyl-CoA ⇌ H+ + NADH + 5-Methyl-3-oxo-4-hexenoyl-CoA in the cytosol. 3-hydroxy-5-methylhex-4-enoyl-CoA:NAD+ oxidoreductase (EC 1.1.1.35), encoded by NZ_CP016211_1_11580693_11578555 or NZ_CP016211_1_3588381_3586222.
- NAD + (S)-3-Hydroxyoctadecanoyl-CoA → H+ + NADH + 3-Oxostearoyl-CoA in the cytosol. 3-hydroxyacyl-CoA dehydrogenase (3-oxooctadecanoyl-CoA) (EC 1.1.1.35), encoded by NZ_CP016211_1_11580693_11578555 or NZ_CP016211_1_3588381_3586222.
- NAD + (2R)-3-hydroxy-2-methylpropanoate ⇌ H+ + NADH + (2S)-2-methyl-3-oxopropanoate in the cytosol. 3-Hydroxy-2-methylpropanoate:NAD+ oxidoreductase (EC 1.1.1.35), encoded by NZ_CP016211_1_11580693_11578555 or NZ_CP016211_1_3588381_3586222.

Genes: NZ_CP016211_1_11582027_11580825, NZ_CP016211_1_11746248_11747453, NZ_CP016211_1_11976313_11975165, NZ_CP016211_1_12117659_12118888, NZ_CP016211_1_13986125_13987357, NZ_CP016211_1_3589610_3588408, NZ_CP016211_1_3790429_3789248, NZ_CP016211_1_11582027_11580759, NZ_CP016211_1_11746263_11747450, NZ_CP016211_1_11580693_11578555, NZ_CP016211_1_3588381_3586222

Subsystem: 2-methylpropene degradation